# Protein biosynthesis > organelle machinery > mitochondrial ribosome biogenesis > small ribosomal subunit proteome > component mS47

Organism: Zea mays
Source: MapMan bin assignment (MapMan store resource 537)

Genes assigned to this bin (1):
- LOC100382650 (uncharacterized LOC100382650)

Identifier: 17.6.1.3.26
Parent bin: Protein biosynthesis > organelle machinery > mitochondrial ribosome biogenesis > small ribosomal subunit proteome
